Organism: Triticum aestivum
Source: MapMan bin assignment (PLAZA 5.0)

Genes assigned to this bin (3):
- LOC123050503 (glycerol-3-phosphate acyltransferase, chloroplastic)
- LOC123126234 (glycerol-3-phosphate acyltransferase, chloroplastic)
- LOC123181483 (glycerol-3-phosphate acyltransferase, chloroplastic)

MapMan bin: Lipid metabolism > glycerolipid biosynthesis > phosphatidate > plastidial phosphatidate biosynthesis > glycerol-3-phosphate acyltransferase (ATS1)
Identifier: 5.2.1.1.2
Parent bin: Lipid metabolism > glycerolipid biosynthesis > phosphatidate > plastidial phosphatidate biosynthesis
